Carnitine metabolism in Aquibium carbonis

Class: Amine and polyamine metabolism. Proteins placed by automatic annotation (unreviewed entries).

Member: carnitine 3-dehydrogenase (EC 1.1.1.108). Genes: EJC49_07990 (A0A3S0A1W8)
  carnitine + NAD(+) = 3-dehydrocarnitine + NADH + H(+) [RHEA:19265]
